Solute transport > carrier-mediated transport > MFS superfamily > molybdate anion transporter (MOT2)
Schrenkiella parvula, MapMan bin assignment (PLAZA 5.0)

Identifier: 24.2.2.15
Parent bin: Solute transport > carrier-mediated transport > MFS superfamily

Genes assigned to this bin (4):
- Sp2g00060
- Sp7g25690
- Sp4g02120
- Sp5g12760
